# Biosynthesis of unsaturated fatty acids - Thauera chlorobenzoica
KEGG pathway tcl01040
Organism: Thauera chlorobenzoica (Prokaryotes > Bacteria > Betaproteobacteria > Thauera)
Projected from a reference pathway through KEGG orthologs, so not all of it need apply to this organism.
Class: Metabolism > Lipid metabolism

Reactions
- Palmitoyl-CoA => Hexadecanoic acid. Palmitoyl-CoA + H2O <=> CoA + Hexadecanoic acid (R01274, EC 3.1.2.2, 3.1.2.-). Catalysed by acyl-CoA thioesterase I: Tchl_2644; acyl-CoA thioesterase: Tchl_0709.
